Homologous recombination - Helicobacter typhlonius
KEGG pathway hty03440
Organism: Helicobacter typhlonius (Prokaryotes > Bacteria > Campylobacterota > Helicobacter)
The steps and any description are KEGG's general ones. This genome's genes are matched to them by orthology.
Class: Genetic Information Processing > Replication and repair

Genes:
BN2458_PEG1608: Single-stranded-DNA-specific exonuclease RecJ [K07462; EC 3.1.-.-]
BN2458_PEG0568: Single-stranded DNA-binding protein [K03111]
BN2458_PEG0423: Recombination protein RecR [K06187]
BN2458_PEG1647: RecA protein [K03553]
BN2458_PEG0468: Holliday junction DNA helicase RuvA [K03550]
BN2458_PEG0476: Holliday junction DNA helicase RuvB [K03551; EC 5.6.2.4]
BN2458_PEG2088: Crossover junction endodeoxyribonuclease RuvC [K01159; EC 3.1.21.10]
BN2458_PEG2104: ATP-dependent DNA helicase RecG [K03655; EC 5.6.2.4]
BN2458_PEG1861: DNA polymerase III alpha subunit [K02337; EC 2.7.7.7]
BN2458_PEG2086: DNA polymerase III beta subunit [K02338; EC 2.7.7.7]
BN2458_PEG0094: DNA polymerase III subunits gamma and tau [K02343; EC 2.7.7.7]
BN2458_PEG0570: FIG00712270: Hypothetical protein [K02340; EC 2.7.7.7]
BN2458_PEG1633: DNA poymerase III subunit delta' [K02341; EC 2.7.7.7]
BN2458_PEG1600: DNA polymerase III epsilon subunit [K02342; EC 2.7.7.7]
BN2458_PEG0418: Helicase PriA essential for oriC/DnaA-independent DNA replication [K04066; EC 5.6.2.4]
